FAD biosynthesis in Pseudarthrobacter chlorophenolicus A6

Class: Cofactor biosynthesis. Proteins placed by automatic annotation (unreviewed entries).

Sub-pathway: FAD from FMN
Step 1 of 1: FAD synthase (EC 2.7.7.2); riboflavin kinase (EC 2.7.1.26). Genes: Achl_1435 (B8HG63), Achl_4586 (B8HJD9)
  FMN + ATP + H(+) = FAD + diphosphate [RHEA:17237]
  riboflavin + ATP = FMN + ADP + H(+) [RHEA:14357]
